Pyridoxine 5'-phosphate biosynthesis in Mycobacterium talmoniae

Class: Cofactor biosynthesis. Proteins placed by automatic annotation (unreviewed entries).

Sub-pathway: pyridoxine 5'-phosphate from D-erythrose 4-phosphate
Step 3 of 5: phosphoserine transaminase (EC 2.6.1.52). Genes: serC (BKN37_16270, A0A1S1NHA1)
  O-phospho-L-serine + 2-oxoglutarate = 3-phosphooxypyruvate + L-glutamate [RHEA:14329]
  4-(phosphooxy)-L-threonine + 2-oxoglutarate = (R)-3-hydroxy-2-oxo-4-phosphooxybutanoate + L-glutamate [RHEA:16573]
